Ribosome 50S subunit in Fuscovulum blasticum 285

Genome GCF_003071405.1 (Alphaproteobacteria); 33 of 33 orthologous groups present.

- RplA, Ribosomal protein L1 (COG0081): B6K69_RS12890 (WP_108644069.1, 232 aa)
- RplB, Ribosomal protein L2 (COG0090): B6K69_RS12965 (WP_108644074.1, 279 aa)
- RplC, Ribosomal protein L3 (COG0087): B6K69_RS12950 (WP_107673637.1, 240 aa)
- RplD, Ribosomal protein L4 (COG0088): B6K69_RS12955 (WP_107673619.1, 206 aa)
- RplE, Ribosomal protein L5 (COG0094): B6K69_RS13025 (WP_108644076.1, 186 aa)
- RplF, Ribosomal protein L6P/L9E (COG0097): B6K69_RS13040 (WP_108644077.1, 177 aa)
- RplI, Ribosomal protein L9 (COG0359): B6K69_RS01725 (WP_107672801.1, 189 aa)
- RplJ, Ribosomal protein L10 (COG0244): B6K69_RS12895 (WP_107674710.1, 171 aa)
- RplK, Ribosomal protein L11 (COG0080): B6K69_RS12885 (WP_107674713.1, 150 aa)
- RplL, Ribosomal protein L7/L12 (COG0222): B6K69_RS12900 (WP_107674708.1, 124 aa)
- RplM, Ribosomal protein L13 (COG0102): B6K69_RS01455 (WP_107672846.1, 154 aa)
- RplN, Ribosomal protein L14 (COG0093): B6K69_RS13015 (WP_013066055.1, 122 aa)
- RplO, Ribosomal protein L15 (COG0200): B6K69_RS08210 (WP_107673921.1, 155 aa)
- RplP, Ribosomal protein L16/L10AE (COG0197): B6K69_RS12985 (WP_107673612.1, 137 aa)
- RplQ, Ribosomal protein L17 (COG0203): B6K69_RS08180 (WP_108643437.1, 137 aa)
- RplR, Ribosomal protein L18 (COG0256): B6K69_RS13045 (WP_108644078.1, 119 aa)
- RplS, Ribosomal protein L19 (COG0335): B6K69_RS13760 (WP_107673752.1, 124 aa)
- RplT, Ribosomal protein L20 (COG0292): B6K69_RS09820 (WP_107672490.1, 121 aa)
- RplU, Ribosomal protein L21 (COG0261): B6K69_RS04555 (WP_108642941.1, 170 aa)
- RplV, Ribosomal protein L22 (COG0091): B6K69_RS12975 (WP_107673614.1, 126 aa)
- RplW, Ribosomal protein L23 (COG0089): B6K69_RS12960 (WP_107673618.1, 98 aa)
- RplX, Ribosomal protein L24 (COG0198): B6K69_RS13020 (WP_107673608.1, 101 aa)
- RplY, Ribosomal protein L25 (general stress protein Ctc) (COG1825): B6K69_RS07085 (WP_107672275.1, 198 aa)
- RpmA, Ribosomal protein L27 (COG0211): B6K69_RS04550 (WP_107674271.1, 89 aa)
- RpmB, Ribosomal protein L28 (COG0227): B6K69_RS06000 (WP_107674744.1, 95 aa)
- RpmC, Ribosomal protein L29 (COG0255): B6K69_RS13005 (WP_107673610.1, 66 aa)
- RpmD, Ribosomal protein L30/L7E (COG1841): B6K69_RS13055 (WP_107673601.1, 64 aa)
- RpmE, Ribosomal protein L31 (COG0254): B6K69_RS13765 (WP_107673751.1, 73 aa)
- RpmF, Ribosomal protein L32 (COG0333): B6K69_RS01300 (WP_107672871.1, 68 aa)
- RpmG, Ribosomal protein L33 (COG0267): B6K69_RS05875 (WP_023666545.1, 55 aa)
- RpmH, Ribosomal protein L34 (COG0230): B6K69_RS08055 (WP_107673893.1, 44 aa)
- RpmI, Ribosomal protein L35 (COG0291): B6K69_RS09815 (WP_107672491.1, 66 aa)
- RpmJ, Ribosomal protein L36 (COG0257): B6K69_RS09915 (WP_023666132.1, 41 aa)
